# Chromatin organisation > post-translational histone modification > PRC1 bifunctional histone ubiquitination and methylation reader complex > core components > modification reader component LHP1

Organism: Hordeum vulgare
Source: MapMan bin assignment (PLAZA 5.0)

Genes assigned to this bin (1):
- Horvu_MOREX_7H01G483600

Identifier: 12.3.6.1.4
Parent bin: Chromatin organisation > post-translational histone modification > PRC1 bifunctional histone ubiquitination and methylation reader complex > core components
